# St14
Organism: Rattus norvegicus (translated from human by orthology)
Evidence: text mining, prediction, high-throughput screens or automatic expansion of pathway diagrams; not curated as such by hand
Identifier: A0A9K3Y7V3

Text-mined or predicted regulation:
Prdm14 regulates transcription of St14 [PAZAR, DoRothEA confidence D; PMID 20953172]
Transcription factors without a cited paper, each regulates transcription of St14: A0A0G2JXN7, Batf, Bcl11a, Chd2, Ebf1, Mef2a, Mef2c, Nfkb1, Pax5, Sp1, Tcf12, Yy1 [ENCODE-distal]; A0A8I5ZMQ8, Egr1, Fos, Foxp1 [PAZAR, DoRothEA confidence D]; A0A8I6AKC1 [HOCOMOCO, ReMap, DoRothEA confidence C]; A6IHA5, Ascl1, Bach2, Bcl6, Klf6, Mbd2 [ReMap, DoRothEA confidence D]; A6IXY6 [JASPAR, ReMap, DoRothEA confidence C]; Elf3, Grhl2 [ARACNe-GTEx, ReMap, DoRothEA confidence C]; Foxa1, Hnf4a, Tfap2c [ARACNe-GTEx, PAZAR, DoRothEA confidence D]; Spi1 [ARACNe-GTEx, ENCODE-distal, HOCOMOCO, PAZAR, DoRothEA confidence B]